Chromatin organisation > DNA methylation > RNA-directed DNA methylation (RdDM) pathway > downstream SUVH-DNAJ methylation reader complex > chaperone component DNAJ1/2
Lupinus albus, MapMan bin assignment (PLAZA 5.0)

Identifier: 12.5.1.16.2
Parent bin: Chromatin organisation > DNA methylation > RNA-directed DNA methylation (RdDM) pathway > downstream SUVH-DNAJ methylation reader complex

Genes assigned to this bin (13):
- Lalb_Chr17g0344531
- Lalb_Chr09g0326021
- Lalb_Chr09g0334751
- Lalb_Chr02g0160121
- Lalb_Chr18g0060421
- Lalb_Chr23g0270041
- Lalb_Chr09g0326891
- Lalb_Chr17g0344501
- Lalb_Chr05g0217741
- Lalb_Chr02g0158181
- Lalb_Chr16g0381681
- Lalb_Chr11g0065011
- Lalb_Chr15g0090331
